MRPS15: predicted functional interactions
Reactome functional interaction network. Organism: Homo sapiens.

MRPS15 has a predicted functional interaction (classifier score) with METTL17 (0.90), RPL10 (0.93), RPS8 (0.89).